A KEGG organism pathway
Organism: Vagococcus xieshaowenii (Prokaryotes > Bacteria > Bacilli > Vagococcus)
Derived from the reference map by orthology, which does not show that the pathway is active here.
Only part of this genome's gene assignments is listed here.

Reactions:
* Enzyme N6-(dihydrolipoyl)lysine => Enzyme N6-(lipoyl)lysine. Enzyme N6-(dihydrolipoyl)lysine + NAD+ <=> Enzyme N6-(lipoyl)lysine + NADH + H+ (R07618, EC 1.8.1.4). Catalysed by dihydrolipoyl dehydrogenase: lpdA (E4Z98_06985).
* Acetyl-CoA <=> Acetoacetyl-CoA. 2 Acetyl-CoA <=> CoA + Acetoacetyl-CoA (R00238, EC 2.3.1.9). Catalysed by acetyl-CoA C-acetyltransferase: E4Z98_01800, E4Z98_05705.

This pathway is Valine, leucine and isoleucine degradation - Vagococcus xieshaowenii.
KEGG pathway vac00280
Class: Metabolism > Amino acid metabolism
